Lysine biosynthesis - Blautia luti
KEGG pathway blui00300
Organism: Blautia luti (Prokaryotes > Bacteria > Clostridia > Blautia)
The steps and any description are KEGG's general ones. This genome's genes are matched to them by orthology.
Only part of this genome's gene assignments is listed here.
Class: Metabolism > Amino acid metabolism

Lysine biosynthesis, DAP aminotransferase pathway, aspartate => lysine (module M00527, complete in this genome)
1. L-Aspartate => 4-Phospho-L-aspartate. ATP + L-Aspartate <=> ADP + 4-Phospho-L-aspartate (R00480, EC 2.7.2.4). Catalysed by aspartate kinase: Blut17040_08460, Blut17040_28770.
2. 4-Phospho-L-aspartate => L-Aspartate 4-semialdehyde. L-Aspartate 4-semialdehyde + Orthophosphate + NADP+ <=> 4-Phospho-L-aspartate + NADPH + H+ (R02291, EC 1.2.1.11). Catalysed by aspartate-semialdehyde dehydrogenase: asd (Blut17040_10030).
3. L-Aspartate 4-semialdehyde => (2S,4S)-4-Hydroxy-2,3,4,5-tetrahydrodipicolinate. L-Aspartate 4-semialdehyde + Pyruvate <=> (2S,4S)-4-Hydroxy-2,3,4,5-tetrahydrodipicolinate + H2O (R10147, EC 4.3.3.7). Catalysed by 4-hydroxy-tetrahydrodipicolinate synthase: dapA (Blut17040_28910).
4. (2S,4S)-4-Hydroxy-2,3,4,5-tetrahydrodipicolinate => 2,3,4,5-Tetrahydrodipicolinate. 2,3,4,5-Tetrahydrodipicolinate + NAD+ + H2O <=> (2S,4S)-4-Hydroxy-2,3,4,5-tetrahydrodipicolinate + NADH + H+ (R04198, EC 1.17.1.8). Catalysed by 4-hydroxy-tetrahydrodipicolinate reductase: dapB (Blut17040_28900). Alternatively: 2,3,4,5-Tetrahydrodipicolinate + NADP+ + H2O <=> (2S,4S)-4-Hydroxy-2,3,4,5-tetrahydrodipicolinate + NADPH + H+ (R04199, EC 1.17.1.8). Catalysed by 4-hydroxy-tetrahydrodipicolinate reductase: dapB.
5. 2,3,4,5-Tetrahydrodipicolinate <=> LL-2,6-Diaminoheptanedioate. LL-2,6-Diaminoheptanedioate + 2-Oxoglutarate <=> 2,3,4,5-Tetrahydrodipicolinate + L-Glutamate + H2O (R07613, EC 2.6.1.83). Catalysed by LL-diaminopimelate aminotransferase: Blut17040_10930.
6. LL-2,6-Diaminoheptanedioate <=> meso-2,6-Diaminoheptanedioate (R02735, EC 5.1.1.7). Catalysed by diaminopimelate epimerase: dapF_1 (Blut17040_27960), dapF_2 (Blut17040_28810).
7. meso-2,6-Diaminoheptanedioate => L-Lysine. meso-2,6-Diaminoheptanedioate <=> L-Lysine + CO2 (R00451, EC 4.1.1.20). Catalysed by diaminopimelate decarboxylase: Blut17040_11710.

Lysine biosynthesis, succinyl-DAP pathway, aspartate => lysine (module M00016, partly present)
1. L-Aspartate => 4-Phospho-L-aspartate. Reaction R00480 (Blut17040_08460, Blut17040_28770), as in step 1 of module M00527.
2. 4-Phospho-L-aspartate => L-Aspartate 4-semialdehyde. Reaction R02291 (asd), as in step 2 of module M00527.
3. L-Aspartate 4-semialdehyde => (2S,4S)-4-Hydroxy-2,3,4,5-tetrahydrodipicolinate. Reaction R10147 (dapA), as in step 3 of module M00527.
4. (2S,4S)-4-Hydroxy-2,3,4,5-tetrahydrodipicolinate => 2,3,4,5-Tetrahydrodipicolinate. Reaction R04198 (dapB), as in step 4 of module M00527. Alternatively: Reaction R04199 (dapB), as in step 4 of module M00527.
5. 2,3,4,5-Tetrahydrodipicolinate => N-Succinyl-2-L-amino-6-oxoheptanedioate. Reaction R04365.
6. N-Succinyl-2-L-amino-6-oxoheptanedioate <=> N-Succinyl-LL-2,6-diaminoheptanedioate. N-Succinyl-LL-2,6-diaminoheptanedioate + 2-Oxoglutarate <=> N-Succinyl-2-L-amino-6-oxoheptanedioate + L-Glutamate (R04475, EC 2.6.1.17). Catalysed by acetylornithine/N-succinyldiaminopimelate aminotransferase: Blut17040_03860.
7. N-Succinyl-LL-2,6-diaminoheptanedioate => LL-2,6-Diaminoheptanedioate. N-Succinyl-LL-2,6-diaminoheptanedioate + H2O <=> Succinate + LL-2,6-Diaminoheptanedioate (R02734, EC 3.5.1.18). Catalysed by succinyl-diaminopimelate desuccinylase: pepV (Blut17040_04550).
8. LL-2,6-Diaminoheptanedioate <=> meso-2,6-Diaminoheptanedioate. Reaction R02735 (dapF_1, dapF_2), as in step 6 of module M00527.
9. meso-2,6-Diaminoheptanedioate => L-Lysine. Reaction R00451 (Blut17040_11710), as in step 7 of module M00527.

Further reactions
- L-2-Amino-6-oxoheptanedioate <=> meso-2,6-Diaminoheptanedioate. meso-2,6-Diaminoheptanedioate + NADP+ + H2O <=> L-2-Amino-6-oxoheptanedioate + Ammonia + NADPH + H+ (R02755, EC 1.4.1.16). Catalysed by diaminopimelate dehydrogenase: Blut17040_27080.
- meso-2,6-Diaminoheptanedioate => UDP-N-acetylmuramoyl-L-alanyl-gamma-D-glutamyl-meso-2,6-diaminopimelate. ATP + UDP-N-acetylmuramoyl-L-alanyl-D-glutamate + meso-2,6-Diaminoheptanedioate <=> ADP + Orthophosphate + UDP-N-acetylmuramoyl-L-alanyl-gamma-D-glutamyl-meso-2,6-diaminopimelate (R02788, EC 6.3.2.13). Catalysed by UDP-N-acetylmuramoyl-L-alanyl-D-glutamate--2,6-diaminopimelate ligase: Blut17040_27850.
- UDP-N-acetylmuramoyl-L-alanyl-gamma-D-glutamyl-meso-2,6-diaminopimelate => UDP-N-acetylmuramoyl-L-alanyl-D-glutamyl-6-carboxy-L-lysyl-D-alanyl-D-alanine. ATP + UDP-N-acetylmuramoyl-L-alanyl-gamma-D-glutamyl-meso-2,6-diaminopimelate + D-Alanyl-D-alanine <=> ADP + Orthophosphate + UDP-N-acetylmuramoyl-L-alanyl-D-glutamyl-6-carboxy-L-lysyl-D-alanyl-D-alanine (R04617, EC 6.3.2.10). Catalysed by UDP-N-acetylmuramoyl-tripeptide--D-alanyl-D-alanine ligase: Blut17040_29510.
- L-Homoserine <=> L-Aspartate 4-semialdehyde. L-Homoserine + NAD+ <=> L-Aspartate 4-semialdehyde + NADH + H+ (R01773, EC 1.1.1.3). Catalysed by homoserine dehydrogenase: Blut17040_23230, Blut17040_28780.
- L-Homoserine <=> L-Aspartate 4-semialdehyde. L-Homoserine + NADP+ <=> L-Aspartate 4-semialdehyde + NADPH + H+ (R01775, EC 1.1.1.3). Catalysed by homoserine dehydrogenase: Blut17040_23230, Blut17040_28780.

Modules complete in this genome
- Lysine biosynthesis, DAP dehydrogenase pathway, aspartate => lysine (M00526)
- Lysine biosynthesis, DAP aminotransferase pathway, aspartate => lysine (M00527)
